Organism: Nyctereutes procyonoides. Proteins placed by automatic annotation (unreviewed entries).

Sub-pathway: serotonin from L-tryptophan
Step 1 of 2: tryptophan 5-monooxygenase (EC 1.14.16.4). Genes: NYPRO_LOCUS4312 (A0A811Y3Q9), NYPRO_LOCUS9716 (A0A811YHG8)
  (6R)-L-erythro-5,6,7,8-tetrahydrobiopterin + L-tryptophan + O2 = 5-hydroxy-L-tryptophan + (4aS,6R)-4a-hydroxy-L-erythro-5,6,7,8-tetrahydrobiopterin [RHEA:16709]

Pathway: serotonin biosynthesis (aromatic compound metabolism) in Nyctereutes procyonoides.
